Protein homeostasis > proteolysis > metallopeptidase activities > FtsH endopeptidase activities > FtsH mitochondrial protease complexes > FtsH3/10 matrix-AAA protease heterodimers > component prohibitin
Pisum sativum, MapMan bin assignment (PLAZA 5.0)

Identifier: 19.4.5.8.1.2.2
Parent bin: Protein homeostasis > proteolysis > metallopeptidase activities > FtsH endopeptidase activities > FtsH mitochondrial protease complexes > FtsH3/10 matrix-AAA protease heterodimers

Genes assigned to this bin (2):
- Psat4g180120
- Psat5g228720
